Organism: Mucilaginibacter arboris. Proteins placed by automatic annotation (unreviewed entries).

Member: ribonucleoside-diphosphate reductase (EC 1.17.4.1). Genes: GO621_17330 (A0A7K1T167)
  a 2'-deoxyribonucleoside 5'-diphosphate + [thioredoxin]-disulfide + H2O = a ribonucleoside 5'-diphosphate + [thioredoxin]-dithiol [RHEA:23252]
Other members. Genes: GO621_17325 (A0A7K1T172)

Pathway: DNA replication (genetic information processing) in Mucilaginibacter arboris.
